Transport, extracellular in Deinococcus proteolyticus MRP
Subsystem of EMBL GEMs Deinococcus proteolyticus MRP, a genome-scale metabolic model of Deinococcus proteolyticus MRP. It holds 44 reactions and 33 genes.
The model file names no subsystems; reactions are grouped by the subsystem or pathway that their identifiers have in BiGG, VMH, KEGG or MetaCyc, so a group may be only a fragment of its pathway.

1. Acetoacetate transport via proton symport
   Acetoacetate [extracellular space] + H+ [extracellular space] ⇌ Acetoacetate [cytosol] + H+ [cytosol]
   Genes: WP_013623070.1

2. Acetaldehyde reversible transport
   Acetaldehyde [extracellular space] ⇌ Acetaldehyde [cytosol]
   Genes: none (spontaneous)

3. L alanine reversible transport via proton symport
   L-Alanine [extracellular space] + H+ [extracellular space] ⇌ L-Alanine [cytosol] + H+ [cytosol]
   Genes: WP_013613836.1 or WP_013614401.1 or WP_013615613.1

4. Alanine-Sodium symporter
   L-Alanine [extracellular space] + Sodium [extracellular space] → L-Alanine [cytosol] + Sodium [cytosol]
   Genes: WP_013613836.1

5. Aspartate transport via proton symport (2 H)
   L-Aspartate [extracellular space] + 2 H+ [extracellular space] → L-Aspartate [cytosol] + 2 H+ [cytosol]
   Genes: WP_013615746.1

6. Butyrate transport via proton symport, reversible
   Butyrate (n-C4:0) [extracellular space] + H+ [extracellular space] ⇌ Butyrate (n-C4:0) [cytosol] + H+ [cytosol]
   Genes: WP_013623070.1

7. Benzoate transport (diffusion)
   Benzoate [extracellular space] ⇌ Benzoate [cytosol]
   Genes: none (spontaneous)

8. CO2 transporter via diffusion
   CO2 [extracellular space] ⇌ CO2 [cytosol]
   Genes: none (spontaneous)

9. Deoxyadenosine transport in via proton symport
   Deoxyadenosine [extracellular space] + H+ [extracellular space] → Deoxyadenosine [cytosol] + H+ [cytosol]
   Genes: WP_083801588.1

10. M-diaminopimelic acid ABC transport
   ATP [cytosol] + H2O [cytosol] + Meso-2,6-Diaminoheptanedioate [extracellular space] → Meso-2,6-Diaminoheptanedioate [cytosol] + ADP [cytosol] + H+ [cytosol] + Phosphate [cytosol]

11. Deoxycytidine transport in via proton symport
   Deoxycytidine [extracellular space] + H+ [extracellular space] → Deoxycytidine [cytosol] + H+ [cytosol]
   Genes: WP_083801588.1

12. D lactate transport via proton symport
   H+ [extracellular space] + D-Lactate [extracellular space] ⇌ H+ [cytosol] + D-Lactate [cytosol]
   Genes: WP_013615486.1 or WP_013623104.1

13. Deoxyribose transport via ABC system
   ATP [cytosol] + H2O [cytosol] + Deoxyribose [extracellular space] → ADP [cytosol] + H+ [cytosol] + Phosphate [cytosol] + Deoxyribose [cytosol]
   Genes: WP_013615221.1 and WP_013615222.1 and WP_013615223.1 and WP_013615224.1

14. Deoxyuridine transport in via proton symport
   Deoxyuridine [extracellular space] + H+ [extracellular space] → Deoxyuridine [cytosol] + H+ [cytosol]
   Genes: WP_083801588.1

15. Ethanolamine transport via diffusion  extracellular
   Ethanolamine [extracellular space] ⇌ Ethanolamine [cytosol]

16. Fumarate transport via proton symport (2 H)
   Fumarate [extracellular space] + 2 H+ [extracellular space] → Fumarate [cytosol] + 2 H+ [cytosol]
   Genes: WP_013615746.1

17. Glyceraldehyde facilitated diffusion
   D-Glyceraldehyde [extracellular space] ⇌ D-Glyceraldehyde [cytosol]
   Genes: WP_013614865.1

18. Glycolate transport via proton symport, reversible
   Glycolate [extracellular space] + H+ [extracellular space] ⇌ Glycolate [cytosol] + H+ [cytosol]
   Genes: WP_013615486.1 or WP_013623104.1

19. Glycerol transport via channel
   Glycerol [cytosol] ⇌ Glycerol [extracellular space]
   Genes: WP_013614865.1

20. Glycine reversible transport via proton symport
   Glycine [extracellular space] + H+ [extracellular space] ⇌ Glycine [cytosol] + H+ [cytosol]
   Genes: WP_013613836.1 or WP_013615613.1

21. Guanine reversible transport via proton symport
   Guanine [extracellular space] + H+ [extracellular space] → Guanine [cytosol] + H+ [cytosol]
   Genes: WP_013623117.1

22. H2O transport via diffusion
   H2O [extracellular space] ⇌ H2O [cytosol]
   Genes: none (spontaneous)

23. H2St
   Hydrogen sulfide [extracellular space] ⇌ Hydrogen sulfide [cytosol]
   Genes: none (spontaneous)

24. Hypoxanthine reversible transport via proton symport
   H+ [extracellular space] + Hypoxanthine [extracellular space] → H+ [cytosol] + Hypoxanthine [cytosol]
   Genes: WP_013623117.1

25. L-idonate transport via proton symport, reversible, EC 3.6.3
   H+ [extracellular space] + L-Idonate [extracellular space] ⇌ H+ [cytosol] + L-Idonate [cytosol]
   Genes: WP_083801568.1

26. Potassium reversible transport  via proton symport
   H+ [extracellular space] + Potassium [extracellular space] → H+ [cytosol] + Potassium [cytosol]
   Genes: WP_013614018.1 or (WP_013614018.1 and WP_013614166.1)

27. L lactate reversible transport via proton symport
   H+ [extracellular space] + L-Lactate [extracellular space] ⇌ H+ [cytosol] + L-Lactate [cytosol]
   Genes: WP_013615486.1 or WP_013623104.1

28. Malate transport via proton symport (2 H)
   2 H+ [extracellular space] + L-Malate [extracellular space] → 2 H+ [cytosol] + L-Malate [cytosol]
   Genes: WP_013615746.1

29. Sodium proton antiporter  HNA is 11
   Sodium [cytosol] + H+ [extracellular space] → H+ [cytosol] + Sodium [extracellular space]
   Genes: WP_013614063.1 or WP_013614065.1 or WP_013614066.1 or WP_013614067.1 or WP_013614068.1 or WP_013614069.1 or WP_013614071.1 or WP_013615312.1 or WP_013623096.1 or WP_083801569.1

30. Sodium proton antiporter (H:NA is 1.5)
   2 Sodium [cytosol] + 3 H+ [extracellular space] → 3 H+ [cytosol] + 2 Sodium [extracellular space]
   Genes: WP_013615061.1

31. Ammonia reversible transport
   Ammonium [extracellular space] ⇌ Ammonium [cytosol]
   Genes: none (spontaneous)

32. NO transport (diffusion)
   Nitric oxide [extracellular space] ⇌ Nitric oxide [cytosol]

33. O2 transport  diffusion
   O2 [extracellular space] ⇌ O2 [cytosol]
   Genes: none (spontaneous)

34. Phosphate reversible transport via symport
   H+ [extracellular space] + Phosphate [extracellular space] ⇌ H+ [cytosol] + Phosphate [cytosol]
   Genes: WP_013614986.1

35. Pyridoxine transport via diffusion
   Pyridoxine [extracellular space] ⇌ Pyridoxine [cytosol]

36. L-serine via sodium symport
   Sodium [extracellular space] + L-Serine [extracellular space] → Sodium [cytosol] + L-Serine [cytosol]
   Genes: WP_013623008.1

37. SO4t4 2
   2 Sodium [extracellular space] + Sulfate [extracellular space] → 2 Sodium [cytosol] + Sulfate [cytosol]
   Genes: WP_013615392.1

38. Spermidine transport out via proton antiport
   Spermidine [cytosol] + H+ [extracellular space] → H+ [cytosol] + Spermidine [extracellular space]
   Genes: WP_013615686.1

39. Succinate transport via proton symport (2 H)
   2 H+ [extracellular space] + Succinate [extracellular space] → 2 H+ [cytosol] + Succinate [cytosol]
   Genes: WP_013615746.1

40. L-threonine  via sodium symport
   Sodium [extracellular space] + L-Threonine [extracellular space] → Sodium [cytosol] + L-Threonine [cytosol]
   Genes: WP_013623008.1

41. Uracil transport via facilated diffusion
   Uracil [extracellular space] ⇌ Uracil [cytosol]
   Genes: WP_013614312.1

42. Urea transport via facilitate diffusion
   Urea [extracellular space] ⇌ Urea [cytosol]
   Genes: WP_013614865.1

43. Uridine transport in via proton symport
   H+ [extracellular space] + Uridine [extracellular space] → H+ [cytosol] + Uridine [cytosol]
   Genes: WP_083801588.1

44. Xanthosine transport in via proton symport
   H+ [extracellular space] + Xanthosine [extracellular space] ⇌ H+ [cytosol] + Xanthosine [cytosol]

Genes: WP_013623070.1, WP_013613836.1, WP_013614401.1, WP_013615613.1, WP_013615746.1, WP_083801588.1, WP_013615486.1, WP_013623104.1, WP_013615221.1, WP_013615222.1, WP_013615223.1, WP_013615224.1, WP_013614865.1, WP_013623117.1, WP_083801568.1, WP_013614018.1, WP_013614166.1, WP_013614063.1, WP_013614065.1, WP_013614066.1, WP_013614067.1, WP_013614068.1, WP_013614069.1, WP_013614071.1, WP_013615312.1, WP_013623096.1, WP_083801569.1, WP_013615061.1, WP_013614986.1, WP_013623008.1, WP_013615392.1, WP_013615686.1, WP_013614312.1